Organism: Oryza meyeriana var. granulata

Inferred computationally, by protein orthology, from the curated rice pathway; names of forms and residue numbers follow that pathway's proteins.

Steps:

1. Expression of ARF3
Outputs: Homologues of ARF15
Compartment: nucleoplasm
Where:
  Homologues of ARF15 = any of GrLcomp108150_c0_seq3, GrLcomp109941_c0_seq10, GrLcomp109896_c1_seq4, GrLcomp109941_c0_seq9, GrLcomp109941_c0_seq6, GrLcomp104981_c0_seq2, GrLcomp104981_c0_seq1, GrLcomp109941_c0_seq7, GrLcomp109896_c1_seq2, GrLcomp104981_c0_seq3, GrLcomp109941_c0_seq11, GrLcomp109941_c0_seq4, GrLcomp109941_c0_seq1, GrLcomp109941_c0_seq3, GrLcomp108150_c0_seq1, GrLcomp109941_c0_seq2, GrLcomp109941_c0_seq12, GrLcomp109941_c0_seq8, GrLcomp109896_c1_seq1, GrLcomp109941_c0_seq5, GrLcomp108150_c0_seq2, GrLcomp109896_c1_seq3

Genes (22): GrLcomp104981_c0_seq1, GrLcomp104981_c0_seq2, GrLcomp104981_c0_seq3, GrLcomp108150_c0_seq1, GrLcomp108150_c0_seq2, GrLcomp108150_c0_seq3, GrLcomp109896_c1_seq1, GrLcomp109896_c1_seq2, GrLcomp109896_c1_seq3, GrLcomp109896_c1_seq4, GrLcomp109941_c0_seq1, GrLcomp109941_c0_seq10, GrLcomp109941_c0_seq11, GrLcomp109941_c0_seq12, GrLcomp109941_c0_seq2, GrLcomp109941_c0_seq3, GrLcomp109941_c0_seq4, GrLcomp109941_c0_seq5, GrLcomp109941_c0_seq6, GrLcomp109941_c0_seq7, GrLcomp109941_c0_seq8, GrLcomp109941_c0_seq9

Name of the pathway: Lateral root emergence
Plant Reactome R-OGR-9675304; GO: lateral root development (GO:0048527)

Part of: Lateral root development